A pathway in Pan troglodytes.

Steps of the pathway:
- citrate leads to citrate [cytosol] (catalysed by SLC25A5; PMID 31959914)
- citrate [cytosol] inhibits zinc [cytosol]
- citrate [cytosol] is converted to 2-oxoglutarate [cytosol] (catalysed by ACO1 [cytosol])
- citrate [cytosol] inhibits (PKM, PKLR)
- 2-oxoglutarate [cytosol] inhibits Glutamine deprivation [cytosol]
- Biotin leads to Biotin [cytosol] (PMID 32809442)
- Biotin + Water leads to Biocytin + L-lysine (catalysed by BTD; PMID 32809442)
- Biotin [cytosol] + ATP [cytosol] is converted to Biotinyl-5'-AMP [cytosol] + Pyrophosphate [cytosol] (catalysed by HLCS [cytosol]; PMID 32809442)
- Biotinyl-5'-AMP [cytosol] is converted to Biotin carboxyl carrier protein [cytosol] (catalysed by HLCS [cytosol]; PMID 32809442)
- Biotin carboxyl carrier protein [cytosol] is converted to Biocytin [cytosol] (catalysed by SPCS1 [endoplasmic reticullum])
- Biocytin leads to Biocytin [cytosol] (PMID 28682309)
- L-Pipecolic acid [cytosol] + Oxygen [perixosome] leads to (S)-2,3,4,5-tetrahydropyridine -2-carboxylic acid [cytosol] + Hydrogen peroxide [perixosome] (catalysed by FAD [perixosome]; PMID 31849043, 35053812)
- (S)-2,3,4,5-tetrahydropyridine -2-carboxylic acid [cytosol] leads to Allysine [cytosol] + Water [cytosol] (PMID 31849043, 35053812)
- (S)-2,3,4,5-tetrahydropyridine -2-carboxylic acid [cytosol] binds Pyridoxal 5'-phosphate [cytosol] (PMID 31849043, 35053812)
- Allysine [cytosol] leads to Allysine [mitochondrion] (PMID 31849043)
- Allysine [mitochondrion] + NADPH [mitochondrion] leads to Aminoadipic acid [mitochondrion] + NADP [mitochondrion] (catalysed by ALDH7A1 [mitochondrion]; PMID 31849043, 35053812)
- Aminoadipic acid [mitochondrion] + L-Glutamic acid [mitochondrion] is converted to Oxoadipic acid [mitochondrion] + Oxoglutaric acid [mitochondrion] (catalysed by AADAT [mitochondrion]; PMID 12126930)
- Oxoadipic acid [mitochondrion] is converted to Glutaryl-CoA [mitochondrion] (also taking part, side not shown in the drawing: Coenzyme A [mitochondrion]; catalysed by DHTKD1 [mitochondrion]; PMID 35052424)
- Glutaryl-CoA [mitochondrion] is converted to Crotonoyl-CoA [mitochondrion] + Carbon dioxide [mitochondrion] (catalysed by GCDH [mitochondrion]; PMID 17176108)
- Crotonoyl-CoA [mitochondrion] is converted to 3-Hydroxybutyryl-CoA [mitochondrion] (also taking part, side not shown in the drawing: Water [mitochondrion]; catalysed by ECHS1 [mitochondrion]; PMID 25125611)
- 3-Hydroxybutyryl-CoA [mitochondrion] + NAD [mitochondrion] is converted to Acetoacetyl-CoA [mitochondrion] + NADH [mitochondrion] (catalysed by HADH [mitochondrion]; PMID 16725361)
- Acetoacetyl-CoA [mitochondrion] is converted to Acetyl-CoA [mitochondrion] (also taking part, side not shown in the drawing: Coenzyme A [mitochondrion]; catalysed by ACAT1 [mitochondrion]; PMID 7728148)
- Acetyl-CoA [mitochondrion] leads to [TCA Cycle] [mitochondrion]
- [TCA Cycle] [mitochondrion] leads to citrate [cytosol] (catalysed by SLC25A1 [cytosol]; PMID 29031613)
- [TCA Cycle] [mitochondrion] leads to Malate [mitochondrion]
- Malate [mitochondrion] is converted to Oxaloacetate [mitochondrion] (catalysed by MDH2 [mitochondrion])
- Malate [mitochondrion] leads to Malate [cytosol]
- Oxaloacetate [mitochondrion] is converted to Aspartate [mitochondrion] (catalysed by GOT2 [mitochondrion])
- Oxaloacetate [mitochondrion] is converted to Malate [mitochondrion] (catalysed by MDH2 [mitochondrion])
- Aspartate [mitochondrion] leads to Aspartate [cytosol]
- Aspartate [mitochondrion] is converted to Oxaloacetate [mitochondrion] (catalysed by GOT2 [mitochondrion])
- Aspartate [cytosol] leads to Aspartate [mitochondrion]
- Aspartate [cytosol] is converted to Oxaloacetate [cytosol] (catalysed by GOT1 [cytosol])
- Oxaloacetate [cytosol] is converted to Aspartate [cytosol] (catalysed by GOT1 [cytosol])
- Oxaloacetate [cytosol] is converted to P-enolpyruvate [cytosol] (catalysed by PCK1 [cytosol])
- Oxaloacetate [cytosol] is converted to Malate [cytosol] (catalysed by MDH1 [cytosol])
- P-enolpyruvate [cytosol] is converted to 2P-Glycerate [cytosol] (catalysed by ENO3:ENO1:ENO2 complex)
- P-enolpyruvate [cytosol] is converted to Pyruvate [cytosol] (catalysed by (PKM, PKLR))
- 2P-Glycerate [cytosol] is converted to 3P-Glycerate [cytosol] (catalysed by PGAM2:PGAM1 complex)
- 2P-Glycerate [cytosol] is converted to P-enolpyruvate [cytosol] (catalysed by ENO3:ENO1:ENO2 complex)
- 3P-Glycerate [cytosol] is converted to 1,3BP-Glycerate [cytosol] (catalysed by (PGK1, PGK2))
- 3P-Glycerate [cytosol] is converted to 2P-Glycerate [cytosol] (catalysed by PGAM2:PGAM1 complex)
- 3P-Glycerate [cytosol] is converted to Phosphohydroxypyruvic acid [cytosol] (catalysed by PHGDH [cytosol]; PMID 23463425)
- 1,3BP-Glycerate [cytosol] is converted to Glyceraldehyde 3P [cytosol] (catalysed by GAPDH [cytosol])
- 1,3BP-Glycerate [cytosol] is converted to 3P-Glycerate [cytosol] (catalysed by (PGK1, PGK2))
- Glyceraldehyde 3P [cytosol] is converted to Fructose-1,6BP [cytosol] (catalysed by (ALDOA, ALDOC, ALDOB))
- Glyceraldehyde 3P [cytosol] is converted to Dihydroxyacetone-P [cytosol]
- Glyceraldehyde 3P [cytosol] is converted to 1,3BP-Glycerate [cytosol] (catalysed by GAPDH [cytosol])
- Fructose-1,6BP [cytosol] is converted to Fructose 6P [cytosol] (inhibited by citrate [cytosol]; catalysed by (FBP1, FBP2))
- Fructose-1,6BP [cytosol] is converted to Glyceraldehyde 3P [cytosol] + Dihydroxyacetone-P [cytosol] (catalysed by (ALDOA, ALDOC, ALDOB))
- Fructose 6P [cytosol] is converted to Glucose-6P [cytosol] (catalysed by GPI [cytosol])
- Fructose 6P [cytosol] is converted to Fructose-1,6BP [cytosol] (catalysed by (PFKP, PFKM, PFKL))
- Glucose-6P [cytosol] is converted to Glucose [cytosol] (catalysed by G6PC1 [cytosol])
- Glucose-6P [cytosol] is converted to Glucose-6P (open) [cytosol] (catalysed by PGI [cytosol])
- Glucose [cytosol] leads to Glucose (stimulated by (SLC2A2, SLC2A5, SLC2A1, SLC2A4, SLC2A3))
- Glucose [cytosol] is converted to Glucose-6P [cytosol] (catalysed by (HK1, HK3, HK2, GCK))
- Glucose leads to Glucose [cytosol] (stimulated by (SLC2A2, SLC2A5, SLC2A1, SLC2A4, SLC2A3))
- Glucose-6P (open) [cytosol] is converted to Fructose 6P (open) [cytosol] (catalysed by PGI [cytosol])
- Fructose 6P (open) [cytosol] is converted to Fructose 6P [cytosol] (catalysed by PGI [cytosol])
- Dihydroxyacetone-P [cytosol] is converted to Glyceraldehyde 3P [cytosol] (catalysed by TPI1 [cytosol])
- Phosphohydroxypyruvic acid [cytosol] is converted to 3P-Glycerate [cytosol] (catalysed by PHGDH [cytosol]; PMID 23463425)
- Phosphohydroxypyruvic acid [cytosol] is converted to Phosphoserine [cytosol] (catalysed by PSAT1 [cytosol]; PMID 23463425)
- Phosphoserine [cytosol] is converted to Phosphohydroxypyruvic acid [cytosol] + NADH (catalysed by GATM [cytosol], SFXN1 [mitochondrion], GPT [mitochondrion], PSAT1 [cytosol]; PMID 23463425)
- Phosphoserine [cytosol] + Phosphate [cytosol] is converted to L-serine [cytosol] + Water [cytosol] (catalysed by PSPH [cytosol]; PMID 23463425)
- L-serine [cytosol] + Homocysteine [cytosol] is converted to L-cystathionine [cytosol] + Water [cytosol] (catalysed by CBS [cytosol]; PMID 22566694)
- L-cystathionine [cytosol] + Water [cytosol] is converted to L-cysteine [cytosol] + 2-Ketobutyric acid [cytosol] (catalysed by CTH [cytosol]; PMID 22566694)
- Pyruvate [cytosol] leads to Pyruvate [mitochondrion] (catalysed by MPC1 [cytosol])
- Pyruvate [cytosol] is converted to Lactate [cytosol] (catalysed by LDHAL6B:LDHA:LDHC:LDHB complex)
- Pyruvate [mitochondrion] leads to Oxaloacetate [mitochondrion] (catalysed by PC [mitochondrion])
- Pyruvate [mitochondrion] is converted to Acetyl-CoA [mitochondrion] (catalysed by DLD:PDHA1:DLAT complex)
- Lactate [cytosol] is converted to Pyruvate [cytosol] (catalysed by LDHAL6B:LDHA:LDHC:LDHB complex)
- Malate [cytosol] is converted to Oxaloacetate [cytosol] (catalysed by MDH1 [cytosol])
- Malate [cytosol] leads to Malate [mitochondrion]
- L-lysine leads to L-lysine (PMID 28682309)
- L-lysine leads to L-lysine [cytosol] (catalysed by SLC7A2 [cytosol]; PMID 35053812)
- L-lysine [cytosol] leads to L-lysine [mitochondrion] (catalysed by SLC7A2 [cytosol])
- L-lysine [mitochondrion] + (NADPH, Oxoglutaric acid) leads to Saccharopine [mitochondrion] + (Water, NADP) (catalysed by AASS [mitochondrion]; PMID 31849043, 35053812)
- Saccharopine [mitochondrion] + (NADPH, L-Glutamic acid) leads to Allysine [mitochondrion] + (Water, NADP) (catalysed by AASS [mitochondrion]; PMID 31849043, 35053812)
- L-alanine leads to L-alanine [mitochondrion] (catalysed by SLC1A5 [cytosol])
- L-alanine [mitochondrion] + Oxoglutaric acid [mitochondrion] is converted to L-glutamic acid [mitochondrion] + Pyruvate [mitochondrion]
- L-glutamic acid [mitochondrion] + Water [mitochondrion] leads to Oxoglutaric acid [mitochondrion] + Ammonia [mitochondrion] (catalysed by GLUD1 [mitochondrion])
- L-Glutamine leads to L-Glutamine [mitochondrion] (catalysed by SLC1A5 [cytosol])
- L-Glutamine [mitochondrion] + Water [mitochondrion] leads to L-glutamic acid [mitochondrion] + Ammonia [mitochondrion] (catalysed by GLS2 [mitochondrion])
- Ammonia [mitochondrion] + (Water, ATP) leads to Carbamoyl phosphate [mitochondrion] + (Phosphoric acid, ADP) (catalysed by CPS1 [mitochondrion])
- Dihydrolipoate + NAD [mitochondrion] leads to (R)-Lipoic acid [mitochondrion] + NADH [mitochondrion] (catalysed by DLD [mitochondrion])
- Homocysteine [cytosol] is converted to Cysteine [cytosol] (PMID 33017596)
- Cysteine [cytosol] is converted to Hydrogen sulfide [cytosol] (catalysed by CBS [cytosol])
- Cysteine [cytosol] is converted to Cysteine sulfinic acid [cytosol] (catalysed by CDO1 [cytosol])
- Hydrogen sulfide [cytosol] is converted to Glutathione perfsulfide [cytosol] (catalysed by SQOR [cytosol])
- Glutathione perfsulfide [cytosol] is converted to sulfite [cytosol] (catalysed by ETHE1 [cytosol])
- sulfite [cytosol] is converted to Sulfate [cytosol] (catalysed by SUOX [cytosol]; PMID 33017596)
- Cysteine sulfinic acid [cytosol] is converted to 3-Sulfinylpyruvic acid [cytosol]
- 3-Sulfinylpyruvic acid [cytosol] is converted to sulfite [cytosol] (PMID 33017596)
- Citrulline [mitochondrion] + Carbamoyl phosphate [mitochondrion] leads to Ornithine [mitochondrion] + Phosphate [mitochondrion] (catalysed by OTC [mitochondrion])
- Citrulline [mitochondrion] is converted to Citrulline [cytosol] (catalysed by SLC25A15 [cytosol])
- Citrulline [cytosol] + (ATP, L-aspartic acid) leads to Argininosuccinic acid [cytosol] + (AMP, NADP) (catalysed by ASS1 [cytosol]; PMID 29493985, 20301631)
- Argininosuccinic acid [cytosol] leads to L-arginine [cytosol] + Fumaric acid [cytosol] (catalysed by ASL [cytosol])
- L-arginine [cytosol] is converted to Guanidoacetic acid [cytosol]
- L-arginine [cytosol] + Water [cytosol] leads to Ornithine [cytosol] + Urea [cytosol] (catalysed by ARG1 [cytosol])
- Guanidoacetic acid [cytosol] + S-Adenosylmethionine [cytosol] leads to Creatine [cytosol] + S-Adenosylhomocysteine [cytosol] (catalysed by GAMT [cytosol]; PMID 23157605, 28055022)
- Ornithine [cytosol] leads to Ornithine [mitochondrion] (catalysed by SLC25A15 [mitochondrion])
- GTP [cytosol] is converted to Metabolite [cytosol] (catalysed by MOCS1 [cytosol]; PMID 32099439)
- Metabolite [cytosol] is converted to Metabolite [cytosol] (catalysed by (MOCS2, MOCS3); PMID 32099439)
- Metabolite [cytosol] is converted to MoCo [cytosol] (catalysed by GPHN [cytosol]; PMID 32099439)
- MoCo [cytosol] leads to XDH [perixosome] (dashed line)
- MoCo [cytosol] leads to SUOX [cytosol] (dashed line)
- hypoxanthine [cytosol] is converted to xanthine [cytosol] (catalysed by XDH [perixosome]; PMID 11332461)
- xanthine [cytosol] is converted to Uric acid [cytosol] (catalysed by XDH [perixosome]; PMID 11332461)
- Fumaric acid [cytosol] leads to [TCA Cycle] [mitochondrion]
- Glycine [mitochondrion] + (R)-Lipoic acid [mitochondrion] leads to 8-[(Aminomethyl)sulfanyl]-6- sulfanyloctanoic acid [mitochondrion] + Carbon dioxide [mitochondrion] (catalysed by GLDC [mitochondrion])
- Glycine [mitochondrion] leads to L-serine [mitochondrion] (catalysed by SHMT1 [mitochondrion]; PMID 30442778)
- Glycine [mitochondrion] leads to Guanidoacetic acid [cytosol] + L-arginine [cytosol] + Orotidylic acid [cytosol] (catalysed by GLDC [mitochondrion])
- 8-[(Aminomethyl)sulfanyl]-6- sulfanyloctanoic acid [mitochondrion] leads to 5,10-Methylene-THF [mitochondrion] + Dihydrolipoate + Ammonia [mitochondrion] (catalysed by AMT [mitochondrion])
- L-serine [mitochondrion] leads to Glycine [mitochondrion] (catalysed by SHMT1 [mitochondrion]; PMID 30442778)
- L-serine [mitochondrion] leads to L-serine [cytosol] (PMID 30442778)

Also drawn, without a connecting line: Hydrogen Ion

Gene products (91): GATM, MOCS1, GLDC, SLC25A1, XDH, SPCS1, CDO1, SLC7A2, GPT, SUOX, SLC25A5, SLC25A15, ETHE1, ACAT1, BTD, SLC1A5, CBS, AASS, ALDH7A1, HLCS, AMT, DLD, GAMT, ASL, ASS1, ARG1, OTC, CPS1, GLS2, GLUD1, DHTKD1, AADAT, GCDH, ECHS1, HADH, PC, GOT2, PDHA1, MDH2, DLAT, MPC2, MPC1, TPI1, PFKP, FBP1, ALDOA, LDHAL6B, PKM, ALDOC, SLC2A2, GOT1, GAPDH, PFKM, PGK1, MDH1, PKLR, SLC2A5, LDHA, HK1, SLC2A1, PGAM2, PFKL, ENO3, ENO1, LDHC, HK3, LDHB, ENO2, G6PC1, HK2, PCK1, PGK2, SLC2A4, FBP2, SLC2A3, GCK, PGAM1, ALDOB, GPI, ACO1, SFXN1, SHMT1, SHMT2, PSPH, PSAT1, PHGDH, CTH, SQOR, MOCS2, GPHN, MOCS3

Small molecules: citrate (CHEBI:16947), Glycine (HMDB0000123), 8-[(Aminomethyl)sulfanyl]-6- sulfanyloctanoic acid (HMDB13639), Allysine (HMDB01263), MoCo (CHEBI:60525), L-cysteine (CHEBI:17561), Biotinyl-5'-AMP (HMDB04220), L-glutamic acid (CHEBI:16015), Ammonia (HMDB00051), Phosphate (HMDB01429), Crotonoyl-CoA (CHEBI:15473), L-serine (CHEBI:33384), Metabolite, Sulfate (HMDB0001448), Acetoacetyl-CoA (HMDB01484), Homocysteine (HMDB00742), Glutathione perfsulfide (CHEBI:58905), Oxoadipic acid (HMDB00225), Biocytin (HMDB0003134), L-Pipecolic acid (HMDB00716), Uric acid (CHEBI:17775), NAD (HMDB00902), Glutaryl-CoA (CHEBI:15524), Orotidylic acid (HMDB00218), GTP (CHEBI:37565), Hydrogen sulfide (HMDB03276), zinc (CHEBI:27363), Cysteine sulfinic acid (HMDB0250705), Phosphoserine (CHEBI:15811), 2-oxoglutarate (CHEBI:16810), Biotin (HMDB00030), 2-Ketobutyric acid (HMDB00005), Aminoadipic acid (HMDB00510), Guanidoacetic acid (HMDB00128), Ornithine (HMDB00214), Saccharopine (HMDB00279), 3-Hydroxybutyryl-CoA (HMDB01166), hypoxanthine (CHEBI:17368), 5,10-Methylene-THF (HMDB01533), L-alanine (CHEBI:16977), 3-Sulfinylpyruvic acid (HMDB01405), sulfite (CHEBI:17359), (S)-2,3,4,5-tetrahydropyridine -2-carboxylic acid (CHEBI:49014), L-Glutamine (HMDB00641), xanthine (CHEBI:15318), L-cystathionine (CHEBI:17482), Citrulline (HMDB00904), Pyridoxal 5'-phosphate (HMDB01491), Argininosuccinic acid (HMDB00052), L-lysine (CHEBI:29967), Oxoglutaric acid (HMDB00208), Cysteine (CHEBI:15356), Water (HMDB0002111), NADPH (HMDB0000221), NADP (HMDB0000217), Oxoglutaric acid (CHEBI:30915), L-Glutamic acid (HMDB00148), FAD (CHEBI:16238), Oxygen (CHEBI:25805), Hydrogen peroxide (HMDB03125), Water (HMDB02111), L-lysine (CHEBI:18019), Pyrophosphate (HMDB00250), ATP (CHEBI:30616), Carbon dioxide (HMDB01967), (R)-Lipoic acid (HMDB01451), Dihydrolipoate (HMDB12210), NADH (HMDB01487), L-arginine (CHEBI:29952), S-Adenosylhomocysteine (HMDB00939), S-Adenosylmethionine (HMDB01185), Creatine (CHEBI:16919), Fumaric acid (HMDB00134), AMP (HMDB0000045), L-aspartic acid (CHEBI:17053), Urea (CHEBI:16199), Carbamoyl phosphate (HMDB01096), Phosphate (HMDB0002142), Phosphoric acid (HMDB0002142), ADP (HMDB0001341), ATP (HMDB0000538), Hydrogen Ion (HMDB0059597), NAD (HMDB0000902), NADH (CHEBI:16908), Coenzyme A (HMDB01423), Oxaloacetate (HMDB0000223), Acetyl-CoA (HMDB0001206), Pyruvate (HMDB0000243), Malate (HMDB0000744), Aspartate (HMDB0000191), 2P-Glycerate (HMDB0000362), 1,3BP-Glycerate (HMDB0001270), 3P-Glycerate (HMDB0000807), Fructose-1,6BP (HMDB0001058), Lactate (HMDB0000190), Glucose (HMDB0000122), Glyceraldehyde 3P (HMDB0001112), Fructose 6P (CHEBI:61527), Dihydroxyacetone-P (HMDB0001473), P-enolpyruvate (HMDB0000263), Glucose-6P (CHEBI:75052), Glucose-6P (open) (CHEBI:57584), Fructose 6P (open) (CHEBI:57579), Phosphohydroxypyruvic acid (HMDB01024)

This is the pathway: Metabolic epileptic disorders
Organism: Pan troglodytes. WikiPathways WP5355.
This pathway was inferred from Homo sapiens pathway WP5355.gpml (WP5355_r129474) with a 97.0% conversion rate.
Classified as: molybdenum cofactor deficiency pathway; neuropsychiatric disease pathway; metabolic disease pathway; Glut1 deficiency syndrome pathway; epilepsy

A network pathway of nine metabolic epileptic disorders

Linked pathways: TCA Cycle
Diagram labels: No reaction; Dissipation; Accumulation; Low reaction rate; Biotinidase deficiency; Perixosome; Pyridoxine dependent epilepsy; Endoplasmic reticullum; Citrate Transporter Disorder; GLUT1 deficiency syndrome; Mitochondrion; Cytosol; Non-Ketotic Hyperglycinemia; Serine deficiency; Citrullinemia Type I; Creatine Deficiency; Molybdenum cofactor deficiency
Notes on components:
- G6PC1: Not present in brain and muscle, so those organs can not produce their own glucose in the gluconeogenesis pathway
- Glucose-6P: Glucose-6-Phosphate (2-)
- GCK: Gck is mainly active in liver
- Glucose-6P (open): D-Glucose-6-Phosphate (2-) open form
- PGI: phosphoglucose isomerase (PGI)
- Fructose 6P (open): fructose-6-phosphate (2-) open form
- GPI: glucose-6-phosphate isomerase
- ACO1: glucose-6-phosphate isomerase
References:
- Bennett MJ et al. (2006) Reye-like syndrome resulting from novel missense mutations in mitochondrial medium- and short-chain l-3-hydroxy-acyl-CoA dehydrogenase. Mol Genet Metab. PMID 16725361
- van der Crabben SN et al. (2013) An update on serine deficiency disorders. J Inherit Metab Dis. PMID 23463425
- Wakazono A et al. (1995) Molecular, biochemical, and clinical characterization of mitochondrial acetoacetyl-coenzyme A thiolase deficiency in two further patients. Hum Mutat. PMID 7728148
- Quinonez SC et al. (1993) Citrullinemia Type I. . PMID 20301631
- Kory N et al. (2018) SFXN1 is a mitochondrial serine transporter required for one-carbon metabolism. Science. PMID 30442778
- Sharer JD et al. (2017) Laboratory diagnosis of creatine deficiency syndromes: a technical standard and guideline of the American College of Medical Genetics and Genomics. Genet Med. PMID 28055022
- Goh DL et al. (2002) Characterization of the human gene encoding alpha-aminoadipate aminotransferase (AADAT). Mol Genet Metab. PMID 12126930
- Strovel ET et al. (2017) Laboratory diagnosis of biotinidase deficiency, 2017 update: a technical standard and guideline of the American College of Medical Genetics and Genomics. Genet Med. PMID 28682309
- Majd H et al. (2018) Pathogenic mutations of the human mitochondrial citrate carrier SLC25A1 lead to impaired citrate export required for lipid, dolichol, ubiquinone and sterol synthesis. Biochim Biophys Acta Bioenerg. PMID 29031613
- Kaminiów K et al. (2021) Pyridoxine-Dependent Epilepsy and Antiquitin Deficiency Resulting in Neonatal-Onset Refractory Seizures. Brain Sci. PMID 35053812
- Stone WL et al. (2023) Urea Cycle Disorders. . PMID 29493985
- Bricker DK et al. (2012) A mitochondrial pyruvate carrier required for pyruvate uptake in yeast, Drosophila, and humans. Science. PMID 22628558
- Mayr SJ et al. (2021) Molybdenum cofactor biology, evolution and deficiency. Biochim Biophys Acta Mol Cell Res. PMID 33017596
- Leuzzi V et al. (2013) Inborn errors of creatine metabolism and epilepsy. Epilepsia. PMID 23157605
- Tan M et al. (2020) Inhibition of the mitochondrial citrate carrier, Slc25a1, reverts steatosis, glucose intolerance, and inflammation in preclinical models of NAFLD/NASH. Cell Death Differ. PMID 31959914
- Topcu M et al. (2001) Molybdenum cofactor deficiency: report of three cases presenting as hypoxic-ischemic encephalopathy. J Child Neurol. PMID 11332461
- Osman C et al. (2020) Diagnosis of pyridoxine-dependent epilepsy in an adult presenting with recurrent status epilepticus. Epilepsia. PMID 31849043
- Kalhan SC et al. (2012) Resurgence of serine: an often neglected but indispensable amino Acid. J Biol Chem. PMID 22566694
- Peters H et al. (2014) ECHS1 mutations in Leigh disease: a new inborn error of metabolism affecting valine metabolism. Brain. PMID 25125611
- Alonzo Martínez MC et al. (2020) Molybdenum Cofactor Deficiency: Mega Cisterna Magna in Two Consecutive Pregnancies and Review of the Literature. Appl Clin Genet. PMID 32099439
- Osmanovic A et al. (2021) Heterozygous DHTKD1 Variants in Two European Cohorts of Amyotrophic Lateral Sclerosis Patients. Genes (Basel). PMID 35052424
- Rao KS et al. (2006) Kinetic mechanism of glutaryl-CoA dehydrogenase. Biochemistry. PMID 17176108
- Saleem H et al. (2023) Biotinidase Deficiency. . PMID 32809442